One subsystem of EMBL GEMs Pontibacillus yanchengensis Y32, a genome-scale metabolic model of Pontibacillus yanchengensis Y32: 21 reactions and 32 genes.
The model file names no subsystems; reactions are grouped by the subsystem or pathway that their identifiers have in BiGG, VMH, KEGG or MetaCyc, so a group may be only a fragment of its pathway.

1. Alcohol dehydrogenase (ethanol, NADP), EC 1.1.1.1, 1.1.1.184, 1.1.1.2
   Ethanol + NADP+ <=> Acetaldehyde + H+ + NADPH  (cytosol)
   Genes: WP_036816068.1

2. Enolase, EC 4.2.1.11
   D-Glycerate 2-phosphate <=> H2O + Phosphoenolpyruvate  (cytosol)
   Genes: WP_036818829.1

3. Pyruvate kinase, EC 2.7.1.40
   ADP + H+ + Phosphoenolpyruvate => ATP + Pyruvate  (cytosol)
   Genes: WP_036817088.1

4. L-lactate dehydrogenase, EC 1.1.1.27
   L-Lactate + NAD+ <=> H+ + NADH + Pyruvate  (cytosol)
   Genes: WP_036818755.1

5. Pyruvate dehydrogenase, EC 2.3.1.12
   CoA + NAD+ + Pyruvate => Acetyl-CoA + CO2 + NADH  (cytosol)
   Genes: (WP_036820364.1 and WP_036820367.1 and WP_036820370.1) or (WP_036820364.1 and WP_036820367.1 and WP_036820370.1 and WP_036820373.1)

6. Glycine-cleavage complex, EC 1.8.1.4
   NAD+ + Dihydrolipolprotein => H+ + NADH + Lipoylprotein  (cytosol)
   Genes: WP_036820364.1 or WP_036821924.1

7. Phosphoglycerate mutase, EC 5.4.2.12
   D-Glycerate 2-phosphate <=> 3-Phospho-D-glycerate  (cytosol)
   Genes: WP_036817735.1 or WP_036821427.1 or WP_036822477.1

8. Fructose-bisphosphate aldolase, EC 4.1.2.13
   D-Fructose 1,6-bisphosphate <=> Dihydroxyacetone phosphate + Glyceraldehyde 3-phosphate  (cytosol)
   Genes: WP_036815728.1 or WP_036819292.1

9. Triose-phosphate isomerase, EC 5.3.1.1
   Dihydroxyacetone phosphate <=> Glyceraldehyde 3-phosphate  (cytosol)
   Genes: WP_036818833.1

10. Glyceraldehyde-3-phosphate dehydrogenase, EC 1.2.1.59
   Glyceraldehyde 3-phosphate + NAD+ + Phosphate <=> 3-Phospho-D-glyceroyl phosphate + H+ + NADH  (cytosol)
   Genes: WP_036818836.1

11. Glyceraldehyde-3-phosphate dehydrogenase (NAD(P)+) (phosphorylating), EC 1.2.1.59
   3-Phospho-D-glyceroyl phosphate + H+ + NADPH => Glyceraldehyde 3-phosphate + NADP+ + Phosphate  (cytosol)
   Genes: WP_036822089.1

12. Fructose-bisphosphatase, EC 3.1.3.11
   D-Fructose 1,6-bisphosphate + H2O => D-Fructose 6-phosphate + Phosphate  (cytosol)
   Genes: WP_036815724.1 or WP_036819316.1 or WP_036824718.1

13. Phosphofructokinase, EC 2.7.1.11
   ATP + D-Fructose 6-phosphate => ADP + D-Fructose 1,6-bisphosphate + H+  (cytosol)
   Genes: WP_036817090.1

14. Glucose-6-phosphate isomerase, EC 5.3.1.9
   D-Glucose 6-phosphate <=> D-Fructose 6-phosphate  (cytosol)
   Genes: WP_036821105.1

15. Glucose-6-phosphate phosphatase, EC 3.1.3.9
   D-Glucose 6-phosphate + H2O => D-Glucose + Phosphate  (cytosol)
   Genes: WP_036819369.1

16. Hexokinase (D-glucose:ATP), EC 2.7.1.2
   ATP + D-Glucose => ADP + D-Glucose 6-phosphate + H+  (cytosol)
   Genes: WP_036818743.1 or WP_036822204.1

17. 1,4-alpha-glucan branching enzyme (glycogen -> bglycogen), EC 2.4.1.18
   Glycogen => Branching glycogen  (cytosol)
   Genes: WP_036819410.1

18. Glycogen debranching enzyme (bglycogen -> glycogen), EC 2.4.1.18
   Branching glycogen => Glycogen  (cytosol)

19. Glycogen phosphorylase
   Glycogen + Phosphate => D-Glucose 1-phosphate  (cytosol)
   Genes: WP_036819410.1 or WP_036819552.1

20. Glucose-1-phosphate adenylyltransferase, EC 2.7.7.27
   ATP + D-Glucose 1-phosphate + H+ => ADPglucose + Diphosphate  (cytosol)
   Genes: WP_036819406.1 or WP_036819408.1 or WP_036822025.1

21. Glycogen synthase (ADPGlc), EC 2.4.1.21
   ADPglucose => ADP + Glycogen + H+  (cytosol)
   Genes: WP_036818586.1 or WP_036819403.1

Subsystem: Glycolysis / Gluconeogenesis